childhood pilocytic astrocytoma
Mus musculus, Rat Genome Database disease ontology annotations

A pilocytic astrocytoma that occurs during childhood.

Identifier: DOID:6812
Synonyms: pediatric pilocytic astrocytoma
Parent terms: is a pilocytic astrocytoma
Evidence codes: ISO sequence orthology

Genes annotated directly (1):
- Mapk1 (mitogen-activated protein kinase 1): ISO PMID:21466243
